Organism: Anaeromyxobacter dehalogenans 2CP-1. Proteins placed by automatic annotation (unreviewed entries).

Sub-pathway: protoheme from protoporphyrin-IX
Step 1 of 1: protoporphyrin ferrochelatase (EC 4.98.1.1); coproporphyrin ferrochelatase (EC 4.99.1.9). Genes: hemH (A2cp1_1218, B8JFX4)
  heme b + 2 H(+) = protoporphyrin IX + Fe(2+) [RHEA:22584]
  Fe-coproporphyrin III + 2 H(+) = coproporphyrin III + Fe(2+) [RHEA:49572]

Pathway: protoheme biosynthesis (porphyrin-containing compound metabolism) in Anaeromyxobacter dehalogenans 2CP-1.
